Methylamine degradation in Anditalea andensis

Class: One-carbon metabolism. Proteins placed by automatic annotation (unreviewed entries).

Other members. Genes: EL17_23910 (A0A074LP40)
